MapMan bin: Protein modification > glycosylation > N-linked glycosylation > dolichol-phosphate biosynthesis > cis-prenyltransferase (LEW1)
Species: Aegilops tauschii
Database: MapMan bin assignment (PLAZA 5.0)
Identifier: 18.1.1.1.3
Parent bin: Protein modification > glycosylation > N-linked glycosylation > dolichol-phosphate biosynthesis

Genes assigned to this bin (2):
- AET4Gv20649800
- AET6Gv20414400
